UDP-alpha-D-glucuronate biosynthesis in Thermomonas carbonis

Class: Nucleotide-sugar biosynthesis. Proteins placed by automatic annotation (unreviewed entries).

Sub-pathway: UDP-alpha-D-glucuronate from UDP-alpha-D-glucose
Step 1 of 1: UDP-glucose 6-dehydrogenase (EC 1.1.1.22). Genes: H9L16_12650 (A0A7G9SNT7)
  UDP-alpha-D-glucose + 2 NAD(+) + H2O = UDP-alpha-D-glucuronate + 2 NADH + 3 H(+) [RHEA:23596]
